A KEGG organism pathway
Organism: Microlunatus sp. Gsoil 973 (Prokaryotes > Bacteria > Actinomycetota > Microlunatus)
Derived from the reference map by orthology, which does not show that the pathway is active here.

Reaction sequence 1 (genes listed for only part of it):
1) D-Ribulose 1,5-bisphosphate => 2-Phosphoglycolate + 3-Phospho-D-glycerate. Reaction R03140. No gene is listed for this step.
2) 2-Phosphoglycolate => Glycolate. 2-Phosphoglycolate + H2O <=> Glycolate + Orthophosphate (R01334, EC 3.1.3.18). Catalysed by phosphoglycolate phosphatase: GJV80_04640.
3) Glycolate + Oxygen <=> Glyoxylate + Hydrogen peroxide (R00475, EC 1.1.3.15). Catalysed by glycolate dehydrogenase FAD-linked subunit: GJV80_11815, GJV80_17890; glycolate dehydrogenase FAD-binding subunit: GJV80_17885; glycolate dehydrogenase iron-sulfur subunit: GJV80_17880.
4) Hydrogen peroxide => Oxygen. 2 Hydrogen peroxide <=> Oxygen + 2 H2O (R00009, EC 1.11.1.6). Catalysed by catalase: GJV80_06395.
5) From the product of step 3: Glyoxylate + L-Glutamate => 2-Oxoglutarate + Glycine. Glycine + 2-Oxoglutarate <=> Glyoxylate + L-Glutamate (R00372, EC 2.6.1.44, 2.6.1.-). Catalysed by alanine-glyoxylate transaminase / serine-glyoxylate transaminase / serine-pyruvate transaminase: GJV80_11855; 2-aminoadipate transaminase: GJV80_09820, GJV80_18845, GJV80_20720.
- Alternative to step 5: Glyoxylate => Glycine. L-Alanine + Glyoxylate <=> Pyruvate + Glycine (R00369, EC 2.6.1.44, 2.6.1.-). Catalysed by alanine-glyoxylate transaminase / serine-glyoxylate transaminase / serine-pyruvate transaminase: GJV80_11855; 2-aminoadipate transaminase: GJV80_09820, GJV80_18845, GJV80_20720.
6) Glycine => L-Serine. 5,10-Methylenetetrahydrofolate + Glycine + H2O <=> Tetrahydrofolate + L-Serine (R00945, EC 2.1.2.1). Catalysed by glycine hydroxymethyltransferase: GJV80_13875.
7) L-Serine + Glyoxylate <=> Hydroxypyruvate + Glycine (R00588, EC 2.6.1.45). Catalysed by alanine-glyoxylate transaminase / serine-glyoxylate transaminase / serine-pyruvate transaminase: GJV80_11855.
8) Hydroxypyruvate => D-Glycerate. Reaction R01388 or R01392. No gene is listed for this step.
9) D-Glycerate => 3-Phospho-D-glycerate. Reaction R01514. No gene is listed for this step.
10) From the product of step 7: Glycine => Ammonia. Glycine + Tetrahydrofolate + NAD+ <=> 5,10-Methylenetetrahydrofolate + Ammonia + CO2 + NADH + H+ (R01221, EC 1.4.1.27). Catalysed by glycine cleavage system P protein (glycine dehydrogenase): gcvP (GJV80_08095); dihydrolipoyl dehydrogenase: lpdA (GJV80_06330), GJV80_11750; glycine cleavage system T protein (aminomethyltransferase): gcvT (GJV80_11735); glycine cleavage system H protein: gcvH (GJV80_08130).

Reaction sequence 2 (genes listed for only part of it):
1) Acetyl-CoA + Oxaloacetate <=> Citrate. Citrate + CoA <=> Acetyl-CoA + H2O + Oxaloacetate (R00351, EC 2.3.3.1). Catalysed by citrate synthase: GJV80_22200, GJV80_22205, GJV80_22325.
2) Citrate <=> cis-Aconitate. Citrate <=> cis-Aconitate + H2O (R01325, EC 4.2.1.3). Catalysed by aconitate hydratase A / 2-methylisocitrate dehydratase: acnA (GJV80_08930).
3) cis-Aconitate <=> Isocitrate. Isocitrate <=> cis-Aconitate + H2O (R01900, EC 4.2.1.3). Catalysed by aconitate hydratase A / 2-methylisocitrate dehydratase: acnA.
4) Isocitrate => Glyoxylate. Reaction R00479. No gene is listed for this step.
5) Acetyl-CoA + Glyoxylate <=> (S)-Malate. (S)-Malate + CoA <=> Acetyl-CoA + H2O + Glyoxylate (R00472, EC 2.3.3.9). Catalysed by malate synthase: GJV80_17725.
6) (S)-Malate <=> Oxaloacetate. (S)-Malate + NAD+ <=> Oxaloacetate + NADH + H+ (R00342, EC 1.1.1.37). Catalysed by malate dehydrogenase: GJV80_22655.

Reaction sequence 3:
1) Propanoyl-CoA => (S)-Methylmalonyl-CoA. ATP + Propanoyl-CoA + HCO3- <=> ADP + Orthophosphate + (S)-Methylmalonyl-CoA (R01859, EC 6.4.1.3). Catalysed by acetyl-CoA/propionyl-CoA/long-chain acyl-CoA carboxylase, biotin carboxylase, biotin carboxyl carrier protein: GJV80_22855; acetyl-CoA/propionyl-CoA carboxylase carboxyl transferase subunit: GJV80_02455; propionyl-CoA/long-chain acyl-CoA carboxylase carboxyl transferase subunit: GJV80_22955.
2) (S)-Methylmalonyl-CoA => (R)-Methylmalonyl-CoA. (R)-Methylmalonyl-CoA <=> (S)-Methylmalonyl-CoA (R02765, EC 5.1.99.1). Catalysed by methylmalonyl-CoA/ethylmalonyl-CoA epimerase: mce (GJV80_05505).
3) (R)-Methylmalonyl-CoA <=> Succinyl-CoA (R00833, EC 5.4.99.2). Catalysed by methylmalonyl-CoA mutase, N-terminal domain: GJV80_22690.

Further reactions:
- Acetyl-CoA => Acetoacetyl-CoA. 2 Acetyl-CoA <=> CoA + Acetoacetyl-CoA (R00238, EC 2.3.1.9). Catalysed by acetyl-CoA C-acetyltransferase: GJV80_05515.
- (2S)-Ethylmalonyl-CoA <=> (2R)-Ethylmalonyl-CoA (R09979, EC 5.1.99.1). Catalysed by methylmalonyl-CoA/ethylmalonyl-CoA epimerase: mce.
- Formate <=> CO2. Formate + NAD+ <=> H+ + CO2 + NADH (R00519, EC 1.17.1.9). Catalysed by formate dehydrogenase major subunit: GJV80_08560; formate dehydrogenase iron-sulfur subunit: GJV80_08550.
- 2-Oxoglutarate + Glyoxylate => 2-Hydroxy-3-oxoadipate. 2-Hydroxy-3-oxoadipate + CO2 <=> 2-Oxoglutarate + Glyoxylate (R00474, EC 2.2.1.5). Catalysed by multifunctional 2-oxoglutarate metabolism enzyme: GJV80_05200.
- Glycolate => Glyoxylate. Glycolate + Acceptor <=> Glyoxylate + Reduced acceptor (R00476, EC 1.1.99.14). Catalysed by glycolate dehydrogenase FAD-linked subunit: GJV80_11815, GJV80_17890; glycolate dehydrogenase FAD-binding subunit: GJV80_17885; glycolate dehydrogenase iron-sulfur subunit: GJV80_17880.
- L-Glutamate => L-Glutamine. ATP + L-Glutamate + Ammonia <=> ADP + Orthophosphate + L-Glutamine (R00253, EC 6.3.1.2). Catalysed by glutamine synthetase: GJV80_04485, glnA (GJV80_11865), GJV80_11945, GJV80_23000.
- Hydroxypyruvate <=> 2-Hydroxy-3-oxopropanoate (R01394, EC 5.3.1.22). Catalysed by hydroxypyruvate isomerase: GJV80_17565.
- D-Glycerate <=> 2-Hydroxy-3-oxopropanoate. D-Glycerate + NAD+ <=> 2-Hydroxy-3-oxopropanoate + NADH + H+ (R01745, EC 1.1.1.60). Catalysed by 2-hydroxy-3-oxopropionate reductase: GJV80_17570.
- D-Glycerate <=> 2-Hydroxy-3-oxopropanoate. D-Glycerate + NADP+ <=> 2-Hydroxy-3-oxopropanoate + NADPH + H+ (R01747, EC 1.1.1.60). Catalysed by 2-hydroxy-3-oxopropionate reductase: GJV80_17570.
- D-Glycerate => 2-Phospho-D-glycerate. D-Glycerate + ATP <=> 2-Phospho-D-glycerate + ADP (R08572, EC 2.7.1.165). Catalysed by glycerate 2-kinase: GJV80_09000, GJV80_11640.
- Acetate => Acetyl-CoA. ATP + Acetate + CoA <=> AMP + Diphosphate + Acetyl-CoA (R00235, EC 6.2.1.1). Catalysed by acetyl-CoA synthetase: GJV80_09230, acs (GJV80_15505).
- 4-Hydroxy-2-oxoglutarate <=> Pyruvate + Glyoxylate (R00470, EC 4.1.3.42). Catalysed by 2-dehydro-3-deoxyphosphogluconate aldolase / (4S)-4-hydroxy-2-oxoglutarate aldolase: eda (GJV80_03110), GJV80_04245.
- meso-Tartaric acid <=> 2-Hydroxy-3-oxosuccinate. meso-Tartaric acid + NAD+ <=> 2-Hydroxy-3-oxosuccinate + NADH + H+ (R02545, EC 1.1.1.93). Catalysed by tartrate dehydrogenase/decarboxylase / D-malate dehydrogenase: GJV80_15360.
- (R,R)-Tartaric acid <=> 2-Hydroxy-3-oxosuccinate. (R,R)-Tartaric acid + NAD+ <=> 2-Hydroxy-3-oxosuccinate + NADH + H+ (R06180, EC 1.1.1.93). Catalysed by tartrate dehydrogenase/decarboxylase / D-malate dehydrogenase: GJV80_15360.

Name of this pathway: Glyoxylate and dicarboxylate metabolism - Microlunatus sp. Gsoil 973
KEGG pathway micg00630
Class: Metabolism > Carbohydrate metabolism

Modules complete in this genome:
- Glycine cleavage system (M00621)
